Folate biosynthesis in Flavobacterium frigidarium
Subsystem of Flavobacterium_frigidarium_S25_bc21_testmultiplegenomes (TheMEMOLab/SalmonMicrobialGenomeAtlas_SMGA), a genome-scale metabolic model of Flavobacterium frigidarium. It holds 15 reactions and 18 genes.
The model file names no subsystems; reactions are grouped by the subsystem or pathway that their identifiers have in BiGG, VMH, KEGG or MetaCyc, so a group may be only a fragment of its pathway.

reaction | equation | compartment | EC | gene rule | PMID
R_rxn00302: GTP 8 9 hydrolase | H2O + GTP -> Formamidopyrimidine nucleoside triphosphate | cytosol | 3.5.4.16 | Flavobacterium_frigidarium_S25_bc21__testmultiplegenomes.RAST.CDS.839 or Flavobacterium_frigidarium_S25_bc21__testmultiplegenomes.RAST.CDS.897 | -
R_rxn03419: formamidopyrimidine nucleoside triphosphate amidohydrolase | H2O + Formamidopyrimidine nucleoside triphosphate <-> H+ + Formate + 2,5-Diaminopyrimidine nucleoside triphosphate | cytosol | 3.5.4.16 | Flavobacterium_frigidarium_S25_bc21__testmultiplegenomes.RAST.CDS.897 or Flavobacterium_frigidarium_S25_bc21__testmultiplegenomes.RAST.CDS.839 | -
R_rxn03421: 2 5 Diaminopyrimidine nucleoside triphosphate mutase | 2,5-Diaminopyrimidine nucleoside triphosphate <-> 2,5-Diamino-6-(5-triphosphoryl-3,4-trihydroxy-2-oxopentyl)- amino-4-oxopyrimidine | cytosol | 3.5.4.16 | Flavobacterium_frigidarium_S25_bc21__testmultiplegenomes.RAST.CDS.839 or Flavobacterium_frigidarium_S25_bc21__testmultiplegenomes.RAST.CDS.897 | -
R_rxn03174: 2 Amino 4 hydroxy 6 erythro 1 2 3 trihydroxypropyl dihydropteridine triphosphate hydrolase | 2,5-Diamino-6-(5-triphosphoryl-3,4-trihydroxy-2-oxopentyl)- amino-4-oxopyrimidine -> H2O + 2-Amino-4-hydroxy-6-(erythro-1,2,3-trihydroxypropyl)dihydropteridine triphosphate | cytosol | 3.5.4.16 | (Flavobacterium_frigidarium_S25_bc21__testmultiplegenomes.RAST.CDS.989 or Flavobacterium_frigidarium_S25_bc21__testmultiplegenomes.RAST.CDS.988) or (Flavobacterium_frigidarium_S25_bc21__testmultiplegenomes.RAST.CDS.897 or Flavobacterium_frigidarium_S25_bc21__testmultiplegenomes.RAST.CDS.839) | -
R_rxn02986: 2 amino 4 hydroxy 6 erythro 1 2 3 trihydroxypropyl dihydropteridine triphosphate lyase | 2-Amino-4-hydroxy-6-(erythro-1,2,3-trihydroxypropyl)dihydropteridine triphosphate <-> Inorganic triphosphate + 6-Pyruvoyl-5,6,7,8-tetrahydropterin | cytosol | 4.2.3.12 | Flavobacterium_frigidarium_S25_bc21__testmultiplegenomes.RAST.CDS.1045 | -
R_rxn03167: 2 Amino 4 hydroxy 6 erythro 1 2 3 trihydroxypropyl dihydropteridine triphosphate phosphohydrolase alkaline optimum | 3 H2O + 2-Amino-4-hydroxy-6-(erythro-1,2,3-trihydroxypropyl)dihydropteridine triphosphate -> 3 H+ + 3 Phosphate + Dihydroneopterin | cytosol | 3.1.3.1 | Flavobacterium_frigidarium_S25_bc21__testmultiplegenomes.RAST.CDS.2516 | -
R_rxn02504: 2 amino 4 hydroxy 6 D erythro 1 2 3 trihydroxypropyl 7 8 dihydropteridine glycolaldehyde lyase | Dihydroneopterin <-> 6-hydroxymethyl dihydropterin + Glycolaldehyde | cytosol | 4.1.2.25 | Flavobacterium_frigidarium_S25_bc21__testmultiplegenomes.RAST.CDS.1687 | -
R_rxn02200: 2 amino 4 hydroxy 6 hydroxymethyl 7 8 dihydropteridine 4 aminobenzoate 2 amino 4 hydroxydihydropteridine 6 methenyltransferase | 4-Aminobenzoate + 6-hydroxymethyl dihydropterin <-> H2O + Dihydropteroate | cytosol | 2.5.1.15 | Flavobacterium_frigidarium_S25_bc21__testmultiplegenomes.RAST.CDS.2851 or Flavobacterium_frigidarium_S25_bc21__testmultiplegenomes.RAST.CDS.2216 | -
R_rxn01603: 7 8 dihydropteroate L glutamate ligase ADP forming | ATP + L-Glutamate + Dihydropteroate -> H+ + ADP + Phosphate + 7,8-Dihydrofolate | cytosol | 6.3.2.12, 6.3.2.17 | Flavobacterium_frigidarium_S25_bc21__testmultiplegenomes.RAST.CDS.1175 and Flavobacterium_frigidarium_S25_bc21__testmultiplegenomes.RAST.CDS.1175 | -
R_rxn02503: ATP 2 amino 4 hydroxy 6 hydroxymethyl 7 8 dihydropteridine 6 pyrophosphotransferase | ATP + 6-hydroxymethyl dihydropterin -> H+ + AMP + 6-hydroxymethyl-dihydropterin pyrophosphate | cytosol | 2.7.6.3 | Flavobacterium_frigidarium_S25_bc21__testmultiplegenomes.RAST.CDS.2216 | -
R_rxn02201: 2 amino 4 hydroxy 6 hydroxymethyl 7 8 dihydropteridine diphosphate 4 aminobenzoate 2 amino 4 hydroxydihydropteridine 6 methenyltransferase | 4-Aminobenzoate + 6-hydroxymethyl-dihydropterin pyrophosphate -> H+ + Diphosphate + Dihydropteroate | cytosol | 2.5.1.15 | Flavobacterium_frigidarium_S25_bc21__testmultiplegenomes.RAST.CDS.2851 or Flavobacterium_frigidarium_S25_bc21__testmultiplegenomes.RAST.CDS.2216 | -
R_rxn01257: chorismate L glutamine aminotransferase | L-Glutamine + Chorismate <-> L-Glutamate + 4-amino-4-deoxychorismate | cytosol | 2.6.1.85 | Flavobacterium_frigidarium_S25_bc21__testmultiplegenomes.RAST.CDS.2932 or Flavobacterium_frigidarium_S25_bc21__testmultiplegenomes.RAST.CDS.556 | -
R_rxn03841: 4 amino 4 deoxychorismate pyruvate lyase | 4-amino-4-deoxychorismate -> H+ + Pyruvate + 4-Aminobenzoate | cytosol | 4.1.3.38 | Flavobacterium_frigidarium_S25_bc21__testmultiplegenomes.RAST.CDS.945 | -
R_rxn01313: 5 6 7 8 tetrahydrobiopterin NAD plus oxidoreductase | H+ + NADH + 6,7-Dihydrobiopterin <-> NAD+ + Tetrahydrobiopterin | cytosol | 1.5.1.34, 1.6.99.7 | Flavobacterium_frigidarium_S25_bc21__testmultiplegenomes.RAST.CDS.4 or Flavobacterium_frigidarium_S25_bc21__testmultiplegenomes.RAST.CDS.74 or Flavobacterium_frigidarium_S25_bc21__testmultiplegenomes.RAST.CDS.348 or Flavobacterium_frigidarium_S25_bc21__testmultiplegenomes.RAST.CDS.2908 or Flavobacterium_frigidarium_S25_bc21__testmultiplegenomes.RAST.CDS.2935 | -
R_rxn01314: 5 6 7 8 tetrahydrobiopterin NADP plus oxidoreductase | H+ + NADPH + 6,7-Dihydrobiopterin <-> NADP+ + Tetrahydrobiopterin | cytosol | 1.5.1.34 | Flavobacterium_frigidarium_S25_bc21__testmultiplegenomes.RAST.CDS.4 or Flavobacterium_frigidarium_S25_bc21__testmultiplegenomes.RAST.CDS.74 or Flavobacterium_frigidarium_S25_bc21__testmultiplegenomes.RAST.CDS.348 or Flavobacterium_frigidarium_S25_bc21__testmultiplegenomes.RAST.CDS.2908 or Flavobacterium_frigidarium_S25_bc21__testmultiplegenomes.RAST.CDS.2935 | -